Pathway: Homologous recombination - Sagittula stellata
KEGG pathway sstl03440
Organism: Sagittula stellata (Prokaryotes > Bacteria > Alphaproteobacteria > Sagittula)
Derived from the reference map by orthology, which does not show that the pathway is active here.
Only part of this genome's gene assignments is listed here.
Class: Genetic Information Processing > Replication and repair

[Genes]
* pnp (ABFK29_17590): polyribonucleotide nucleotidyltransferase [K00962; EC 2.7.7.8]
* ruvC (ABFK29_21380): crossover junction endodeoxyribonuclease RuvC [K01159; EC 3.1.21.10]
* dnaG (ABFK29_16835): DNA primase [K02316; EC 2.7.7.101]
* polA (ABFK29_02735): DNA polymerase I [K02335; EC 2.7.7.7]
* dnaE (ABFK29_05080): DNA polymerase III subunit alpha [K02337; EC 2.7.7.7]
* dnaN (ABFK29_01790): DNA polymerase III subunit beta [K02338; EC 2.7.7.7]
* holA (ABFK29_04615): DNA polymerase III subunit delta [K02340; EC 2.7.7.7]
* dnaQ (ABFK29_01555): DNA polymerase III subunit epsilon [K02342; EC 2.7.7.7]
* ABFK29_06245: DNA polymerase III subunit gamma/tau [K02343; EC 2.7.7.7]
* ruvB (ABFK29_21370): holliday junction DNA helicase RuvB [K03551; EC 5.6.2.4]
* recA (ABFK29_11120): recombination protein RecA [K03553]
* recO (ABFK29_05415): DNA repair protein RecO (recombination protein O) [K03584]
* recF (ABFK29_01795): DNA replication and repair protein RecF [K03629]
* recN (ABFK29_08140): DNA repair protein RecN (Recombination protein N) [K03631]
* recQ (ABFK29_01060): ATP-dependent DNA helicase RecQ [K03654; EC 5.6.2.4]
* recG (ABFK29_10460): ATP-dependent DNA helicase RecG [K03655; EC 5.6.2.4]
* recJ (ABFK29_07070): single-stranded-DNA-specific exonuclease [K07462; EC 3.1.-.-]
* addA (ABFK29_02200): ATP-dependent helicase/nuclease subunit A [K16898; EC 5.6.2.4, 3.1.-.-]
